Streptomycin biosynthesis - Desulforapulum autotrophicum
KEGG pathway dat00521
Organism: Desulforapulum autotrophicum (Prokaryotes > Bacteria > Thermodesulfobacteriota > Desulforapulum)
Derived from the reference map by orthology, which does not show that the pathway is active here.
Class: Metabolism > Biosynthesis of other secondary metabolites

Streptomycin is an aminocyclitol-aminoglycoside antibiotic produced by Streptomyces griseus. Streptomycin consists of aminocyclitol (streptidine), 6-deoxyhexose (streptose), and N-methyl-L-glucosamine moieties, which are formed by independent biosynthetic pathways. All of the moieties are derived from D-glucose. The streptidine moiety is synthesized via myo-inositol, which is then oxidized at C-1 and transaminated to give scyllo-inosamine. After phosphorylation, the compound is transamidinated by arginine. The same procedure is repeated at the C-3 position. The streptose moiety is made from D-glucose via a dTDP-glucose pathway. The exact biosynthetic route for the N-methyl-L-glucosamine moiety is unknown, though the biosynthetic gene cluster have been proposed.

dTDP-L-Rha biosynthesis, Glc-1P => dTDP-L-Rha (module M00793, complete in this genome):
Step 1: D-Glucose 1-phosphate => dTDP-glucose. dTTP + D-Glucose 1-phosphate <=> Diphosphate + dTDP-glucose (R02328, EC 2.7.7.24). Catalysed by glucose-1-phosphate thymidylyltransferase: rfbA1 (HRM2_25230), rfbA2 (HRM2_25260).
Step 2: dTDP-glucose => dTDP-4-oxo-6-deoxy-D-glucose. dTDP-glucose <=> dTDP-4-oxo-6-deoxy-D-glucose + H2O (R06513, EC 4.2.1.46). Catalysed by dTDP-glucose 4,6-dehydratase: rfbB (HRM2_23040).
Step 3: dTDP-4-oxo-6-deoxy-D-glucose <=> dTDP-4-dehydro-beta-L-rhamnose (R06514, EC 5.1.3.13). Catalysed by dTDP-4-dehydrorhamnose 3,5-epimerase: rfbC1 (HRM2_25240), rfbC2 (HRM2_25270).
Step 4: dTDP-4-dehydro-beta-L-rhamnose => dTDP-L-rhamnose. dTDP-L-rhamnose + NADP+ <=> dTDP-4-dehydro-beta-L-rhamnose + NADPH + H+ (R02777, EC 1.1.1.133). Catalysed by dTDP-4-dehydrorhamnose reductase: rfbD (HRM2_21640).

Further reactions:
D-Glucose 1-phosphate <=> D-Glucose 6-phosphate (R08639, EC 5.4.2.2). Catalysed by phosphoglucomutase: pgm (HRM2_08690); phosphomannomutase / phosphoglucomutase: algC (HRM2_40580).
D-Glucose => D-Glucose 6-phosphate. ATP + D-Glucose <=> ADP + D-Glucose 6-phosphate (R00299, EC 2.7.1.2). Catalysed by glucokinase: glk (HRM2_32390).

Compounds on the reference map, across all species:
D-Glucose; D-Glucose 6-phosphate; D-Glucose 1-phosphate; myo-Inositol; Streptomycin; dTDP-4-dehydro-beta-L-rhamnose; 2,4,6/3,5-Pentahydroxycyclohexanone; dTDP-glucose; Streptidine 6-phosphate; Streptomycin 6-phosphate; 1-Amino-1-deoxy-scyllo-inositol; Dihydrostreptomycin 6-phosphate; 1-Amino-1-deoxy-scyllo-inositol 4-phosphate; 1-Guanidino-1-deoxy-scyllo-inositol 4-phosphate; 1D-1-Guanidino-3-amino-1,3-dideoxy-scyllo-inositol; dTDP-L-rhamnose; dTDP-L-dihydrostreptose; 1D-myo-Inositol 3-phosphate; 1-Guanidino-1-deoxy-scyllo-inositol; 1D-1-Guanidino-1-deoxy-3-dehydro-scyllo-inositol; O-(1->4)-alpha-L-Dihydrostreptosyl-streptidine 6-phosphate; NDP-N-methyl-L-glucosamine; N1-Amidinostreptamine 6-phosphate; dTDP-4-oxo-6-deoxy-D-glucose

Modules complete in this genome:
dTDP-L-Rha biosynthesis, Glc-1P => dTDP-L-Rha (M00793)

Drugs:
Streptomycin (INN)

Related pathways:
Polyketide sugar unit biosynthesis
